Alpha-ribazole biosynthesis in Pedobacter cryophilus

Class: Nucleoside biosynthesis. Proteins placed by automatic annotation (unreviewed entries).

Sub-pathway: alpha-ribazole from 5,6-dimethylbenzimidazole
Step 1 of 2: nicotinate-nucleotide--dimethylbenzimidazole phosphoribosyltransferase (EC 2.4.2.21). Genes: cobT (FA046_14590, A0A4U1BUY3)
  5,6-dimethylbenzimidazole + nicotinate beta-D-ribonucleotide = alpha-ribazole 5'-phosphate + nicotinate + H(+) [RHEA:11196]
